4 hydroxyphenylacetate catabolism in Sphingobium baderi DE 13
Subsystem of EMBL GEMs Sphingobium baderi DE 13, a genome-scale metabolic model of Sphingobium baderi DE 13. It holds 5 reactions and 1 gene.
The model file names no subsystems; reactions are grouped by the subsystem or pathway that their identifiers have in BiGG, VMH, KEGG or MetaCyc, so a group may be only a fragment of its pathway.

1. 4 hydroxyphenylacetate 3 monooxygenase FADH2, EC 1.14.14.9
   Flavin adenine dinucleotide reduced + O2 + 4-Hydroxyphenylacetate => Flavin adenine dinucleotide oxidized + H2O + 3-4-Dihydroxyphenylacetate  (cytosol)

2. 3 4 dihydroxyphenylacetate 2 3 dioxygenase, EC 1.13.11.15
   O2 + 3-4-Dihydroxyphenylacetate => H+ + 2-Hydroxy-5-carboxymethylmuconate-Semialdehyde  (cytosol)

3. 4 carboxy 2 hydroxymuconate 6 semialdehyde dehydrogenase, EC 1.2.1.60
   H2O + Nicotinamide adenine dinucleotide + 2-Hydroxy-5-carboxymethylmuconate-Semialdehyde => 2 H+ + Nicotinamide adenine dinucleotide - reduced + 5-Carboxymethyl-2-hydroxymuconate  (cytosol)

4. 5 carboxymethyl 2 hydroxymuconate delta isomerase, EC 5.3.3.10
   5-Carboxymethyl-2-hydroxymuconate => 5-Carboxy-2-oxohept-3-enedioate  (cytosol)

5. 5 carboxy 2 oxohept 3 enedioate decarboxylation
   H+ + 5-Carboxy-2-oxohept-3-enedioate => CO2 + 2-Hydroxyhepta-2-4-dienedioate  (cytosol)
   Genes: WP_062067058.1